Organism: Sphingomonas endophytica. Proteins placed by automatic annotation (unreviewed entries).

Sub-pathway: alpha-ribazole from 5,6-dimethylbenzimidazole
Step 1 of 2: nicotinate-nucleotide--dimethylbenzimidazole phosphoribosyltransferase (EC 2.4.2.21). Genes: cobT (NS334_06450, A0A147I5H7)
  5,6-dimethylbenzimidazole + nicotinate beta-D-ribonucleotide = alpha-ribazole 5'-phosphate + nicotinate + H(+) [RHEA:11196]

Pathway: alpha-ribazole biosynthesis (nucleoside biosynthesis) in Sphingomonas endophytica.
